Cationic antimicrobial peptide (CAMP) resistance - Burkholderia diffusa
KEGG pathway bdf01503
Organism: Burkholderia diffusa (Prokaryotes > Bacteria > Betaproteobacteria > Burkholderia)
Genes are placed on KEGG's reference pathway by orthology. The organism may not use every step.
Class: Human Diseases > Drug resistance: antimicrobial

[Interactions and regulation (reference wiring, genes placed by orthology)]
WI26_12610 [acrA] binds WI26_12605 [acrB].
The complex of WI26_12610 [acrA] + WI26_12605 [acrB] binds WI26_00215 [tolC]/WI26_22600 [tolC].
WI26_09520 [lpxA] activates KDO2-lipid A.

[Genes]
WI26_08815: UDP-4-amino-4-deoxy-L-arabinose-oxoglutarate aminotransferase [K10012; EC 2.4.2.53]
WI26_08830: chitin deacetylase [K13014; EC 3.5.1.-]
WI26_12390: N-acetylmuramoyl-L-alanine amidase [K01448; EC 3.5.1.28]
WI26_23580: cell wall hydrolase [K01448; EC 3.5.1.28]
WI26_05165: serine peptidase [K04771; EC 3.4.21.107]
WI26_12645: peptidase [K04771; EC 3.4.21.107]
WI26_22415: peptidase [K04771; EC 3.4.21.107]
WI26_21605: peptidase S1 [K04771; EC 3.4.21.107]
WI26_14095: thiol:disulfide interchange protein [K03673; EC 1.8.4.15]
WI26_09930: peptidylprolyl isomerase [K03767; EC 5.2.1.8]
WI26_12610: hemolysin D [K03585]
WI26_12605: multidrug transporter [K18138]
WI26_00215: anibiotic ABC transporter [K12340]
WI26_22600: RND transporter [K12340]
WI26_09520: UDP-N-acetylglucosamine O-acyltransferase [K00677; EC 2.3.1.129]
WI26_21520: hypothetical protein [K14205; EC 2.3.2.3]
